DTDP-L-rhamnose biosynthesis in Tistlia consotensis USBA 355

Class: Carbohydrate biosynthesis. Proteins placed by automatic annotation (unreviewed entries).

Member: dTDP-4-dehydrorhamnose 3,5-epimerase (EC 5.1.3.13). Genes: SAMN05428998_102250 (A0A1Y6BE24)
  dTDP-4-dehydro-6-deoxy-alpha-D-glucose = dTDP-4-dehydro-beta-L-rhamnose [RHEA:16969]
Member: dTDP-4-dehydrorhamnose reductase (EC 1.1.1.133). Genes: SAMN05428998_102198 (A0A1Y6B9N1)
  dTDP-beta-L-rhamnose + NADP(+) = dTDP-4-dehydro-beta-L-rhamnose + NADPH + H(+) [RHEA:21796]
